Peptidoglycan biosynthesis in Kiritimatiella glycovorans

Class: Cell wall biogenesis. Proteins placed by automatic annotation (unreviewed entries).

Member: D-alanine--D-alanine ligase (EC 6.3.2.4). Genes: ddlB (L21SP4_00463, A0A0G3EBQ7)
  2 D-alanine + ATP = D-alanyl-D-alanine + ADP + phosphate + H(+) [RHEA:11224]
Member: UDP-N-acetylmuramate dehydrogenase (EC 1.3.1.98). Genes: murB (L21SP4_01157, A0A0G3ED56)
  UDP-N-acetyl-alpha-D-muramate + NADP(+) = UDP-N-acetyl-3-O-(1-carboxyvinyl)-alpha-D-glucosamine + NADPH + H(+) [RHEA:12248]
Member: UDP-N-acetylmuramoyl-L-alanine--D-glutamate ligase (EC 6.3.2.9). Genes: murD (L21SP4_01759, A0A0G3EHU6)
  UDP-N-acetyl-alpha-D-muramoyl-L-alanine + D-glutamate + ATP = UDP-N-acetyl-alpha-D-muramoyl-L-alanyl-D-glutamate + ADP + phosphate + H(+) [RHEA:16429]
Member: UDP-N-acetylglucosamine 1-carboxyvinyltransferase (EC 2.5.1.7). Genes: murA (L21SP4_01899, A0A0G3EK17)
  phosphoenolpyruvate + UDP-N-acetyl-alpha-D-glucosamine = UDP-N-acetyl-3-O-(1-carboxyvinyl)-alpha-D-glucosamine + phosphate [RHEA:18681]
Member: UDP-N-acetylmuramoyl-L-alanyl-D-glutamate--2,6-diaminopimelate ligase (EC 6.3.2.13). Genes: murE (L21SP4_01762, A0A0G3EJN0)
  UDP-N-acetyl-alpha-D-muramoyl-L-alanyl-D-glutamate + meso-2,6-diaminopimelate + ATP = UDP-N-acetyl-alpha-D-muramoyl-L-alanyl-gamma-D-glutamyl-meso-2,6-diaminopimelate + ADP + phosphate + H(+) [RHEA:23676]
Member: peptidoglycan glycosyltransferase (EC 2.4.99.28). Genes: mrdB (L21SP4_01003, A0A0G3EFS7)
  [GlcNAc-(1->4)-Mur2Ac(oyl-L-Ala-gamma-D-Glu-L-Lys-D-Ala-D-Ala)](n)-di-trans,octa-cis-undecaprenyl diphosphate + beta-D-GlcNAc-(1->4)-Mur2Ac(oyl-L-Ala-gamma-D-Glu-L-Lys-D-Ala-D-Ala)-di-trans,octa-cis-undecaprenyl diphosphate = [GlcNAc-(1->4)-Mur2Ac(oyl-L-Ala-gamma-D-Glu-L-Lys-D-Ala-D-Ala)](n+1)-di-trans,octa-cis-undecaprenyl diphosphate + di-trans,octa-cis-undecaprenyl diphosphate + H(+) [RHEA:23708]
Member: UDP-N-acetylmuramoyl-tripeptide--D-alanyl-D-alanine ligase (EC 6.3.2.10). Genes: murF (L21SP4_01761, A0A0G3ELI2)
  D-alanyl-D-alanine + UDP-N-acetyl-alpha-D-muramoyl-L-alanyl-gamma-D-glutamyl-meso-2,6-diaminopimelate + ATP = UDP-N-acetyl-alpha-D-muramoyl-L-alanyl-gamma-D-glutamyl-meso-2,6-diaminopimeloyl-D-alanyl-D-alanine + ADP + phosphate + H(+) [RHEA:28374]
Member: phospho-N-acetylmuramoyl-pentapeptide-transferase (EC 2.7.8.13). Genes: mraY (L21SP4_01760, A0A0G3EF84)
  UDP-N-acetyl-alpha-D-muramoyl-L-alanyl-gamma-D-glutamyl-meso-2,6-diaminopimeloyl-D-alanyl-D-alanine + di-trans,octa-cis-undecaprenyl phosphate = di-trans,octa-cis-undecaprenyl diphospho-N-acetyl-alpha-D-muramoyl-L-alanyl-D-glutamyl-meso-2,6-diaminopimeloyl-D-alanyl-D-alanine + UMP [RHEA:28386]
Member: undecaprenyldiphospho-muramoylpentapeptide beta-N-acetylglucosaminyltransferase (EC 2.4.1.227). Genes: murG (L21SP4_01125, A0A0G3EG55)
  di-trans,octa-cis-undecaprenyl diphospho-N-acetyl-alpha-D-muramoyl-L-alanyl-D-glutamyl-meso-2,6-diaminopimeloyl-D-alanyl-D-alanine + UDP-N-acetyl-alpha-D-glucosamine = di-trans,octa-cis-undecaprenyl diphospho-[N-acetyl-alpha-D-glucosaminyl-(1->4)]-N-acetyl-alpha-D-muramoyl-L-alanyl-D-glutamyl-meso-2,6-diaminopimeloyl-D-alanyl-D-alanine + UDP + H(+) [RHEA:31227]
Other members. Genes: ykuD (L21SP4_01027, A0A0G3ECQ6), murJ (L21SP4_00849, A0A0G3EFA9)
